Organism: Morococcus cerebrosus CIP 81.93, genome GCF_022749515.1 (Betaproteobacteria); 3 of 4 orthologous groups of one pathway present.

- ProB, Glutamate 5-kinase (COG0263; EC 2.7.2.11): MON37_RS11080 (WP_039404500.1, 374 aa)
  L-glutamate + ATP = L-glutamyl 5-phosphate + ADP
- ProA, Gamma-glutamyl phosphate reductase (COG0014; EC 1.2.1.41): MON37_RS03320 (WP_039407598.1, 419 aa)
  L-glutamate 5-semialdehyde + phosphate + NADP(+) = L-glutamyl 5-phosphate + NADPH + H(+)
- ProC, Pyrroline-5-carboxylate reductase (COG0345; EC 1.5.1.2): MON37_RS00080 (WP_039406975.1, 265 aa)
  (1) L-proline + NAD(+) = (S)-1-pyrroline-5-carboxylate + NADH + 2 H(+). (2) L-proline + NADP(+) = (S)-1-pyrroline-5-carboxylate + NADPH + 2 H(+)
Not found in this genome: OCDMu (COG2423)

Pathway or system: Proline biosynthesis.
